Peroxisome - Coprinopsis cinerea (gray shag)
KEGG pathway cci04146
Organism: Coprinopsis cinerea (gray shag) (Eukaryotes > Fungi > Basidiomycetes > Agaricomycetes)
Genes are placed on KEGG's reference pathway by orthology. The organism may not use every step.
Class: Cellular Processes > Transport and catabolism

Interactions and regulation (reference wiring, genes placed by orthology):
CC1G_02021 [PEX1] is linked to CC1G_11759 [PEX6] (relation type not given).
CC1G_14826 [PEX7] is linked to CC1G_04484 [PEX5]/CC1G_12639 [PEX5] (relation type not given).

Genes:
CC1G_10265: peroxisomal membrane protein PEX16 [K13335]
CC1G_07270: hypothetical protein [K13336]
CC1G_07760: peroxin19 Pex19p [K13337]
CC1G_02021: peroxisome biogenesis factor 1 [K13338; EC 3.6.4.-]
CC1G_11759: TER94-PB [K13339; EC 3.6.4.-]
CC1G_14826: peroxin 7 [K13341]
CC1G_04484: peroxisomal targeting signal 1 receptor [K13342]
CC1G_12639: peroxisome targeting signal receptor [K13342]
CC1G_09550: peroxin 13 [K13344]
CC1G_13676: peroxisome assembly protein per8 [K13346; EC 2.3.2.27]
CC1G_00418: peroxisomal biogenesis factor 2 [K06664; EC 2.3.2.27, 2.3.2.36]
CC1G_01730: hypothetical protein [K13347]
CC1G_12603: hypothetical protein [K13348]
CC1G_04377: hypothetical protein [K13348]
CC1G_04428: peroxisomal protein [K13350]
CC1G_03626: peroxisomal biogenesis factor [K13352]
CC1G_14623: peroxisomal membrane protein [K13354]
CC1G_14125: hypothetical protein [K13354]
CC1G_06407: alpha-methylacyl-CoA racemase [K01796; EC 5.1.99.4]
CC1G_03299: phytanoyl-CoA dioxygenase [K00477; EC 1.14.11.18]
CC1G_15249: acyl-CoA oxidase [K00232; EC 1.3.3.6]
CC1G_06470: acyl-CoA oxidase [K00232; EC 1.3.3.6]
CC1G_13192: sterol carrier protein 2 [K08764; EC 2.3.1.176]
CC1G_06261: 3-ketoacyl-CoA thiolase [K07513; EC 2.3.1.16]
CC1G_12895: acetyl-CoA acetyl transferase [K07513; EC 2.3.1.16]
CC1G_13647: 3-ketoacyl-CoA thiolase [K07513; EC 2.3.1.16]
CC1G_05835: 2,4-dienoyl-CoA reductase [K13237; EC 1.3.1.124]
CC1G_05803: enoyl-CoA hydratase/isomerase [K12663; EC 5.3.3.21]
CC1G_05451: ATP-binding cassette transporter [K15628; EC 7.6.2.4]
CC1G_01702: adrenoleukodystrophy protein [K15628; EC 7.6.2.4]
CC1G_01568: long-chain-fatty-acid-CoA-ligase [K01897; EC 6.2.1.3]
CC1G_13937: long-chain-fatty-acid-CoA ligase [K01897; EC 6.2.1.3]
CC1G_01566: fatty acid activator Faa4 [K01897; EC 6.2.1.3]
CC1G_03811: acetyl-CoA synthetase [K01897; EC 6.2.1.3]
CC1G_11231: long-chain acyl-CoA synthetase [K01897; EC 6.2.1.3]
CC1G_06115: acyl-CoA synthetase [K01897; EC 6.2.1.3]
CC1G_04287: hypothetical protein [K13239; EC 5.3.3.8]
CC1G_06879: NAD+ diphosphatase [K03426; EC 3.6.1.22]
CC1G_11582: carnitine acetyl transferase [K00624; EC 2.3.1.7]
CC1G_05027: carnitine acetyl transferase [K00624; EC 2.3.1.7]
CC1G_06292: carnitine acetyltransferase [K00624; EC 2.3.1.7]
CC1G_04835: carnitine acetyl transferase [K00624; EC 2.3.1.7]
CC1G_05719: alanine-glyoxylate transaminase [K00830; EC 2.6.1.44, 2.6.1.45, 2.6.1.51]
CC1G_15725: D-amino-acid oxidase [K00273; EC 1.4.3.3]
CC1G_05515: D-amino-acid oxidase [K00273; EC 1.4.3.3]
CC1G_11465: isocitrate dehydrogenase [K00031; EC 1.1.1.42]
CC1G_14162: hypothetical protein [K00306; EC 1.5.3.1, 1.5.3.7]
CC1G_15525: zuotin [K01640; EC 4.1.3.4]
CC1G_05908: catalase [K03781; EC 1.11.1.6]
CC1G_03890: catalase [K03781; EC 1.11.1.6]
CC1G_09926: heat-induced catalase [K03781; EC 1.11.1.6]
CC1G_11919: catalase [K03781; EC 1.11.1.6]
CC1G_07167: Cu/Zn superoxide dismutase [K04565; EC 1.15.1.1]
CC1G_03559: manganese superoxide dismutase [K04564; EC 1.15.1.1]
CC1G_00459: hypothetical protein [K04564; EC 1.15.1.1]
CC1G_06963: manganese superoxide dismutase [K04564; EC 1.15.1.1]
CC1G_14690: hypothetical protein [K08726; EC 3.3.2.10, 3.1.3.76]
CC1G_00644: hypothetical protein [K08726; EC 3.3.2.10, 3.1.3.76]
CC1G_00645: hypothetical protein [K08726; EC 3.3.2.10, 3.1.3.76]
